Pathway: Lysine biosynthesis - Faecalibacterium prausnitzii SL3/3
KEGG pathway fpa00300
Organism: Faecalibacterium prausnitzii SL3/3 (Prokaryotes > Bacteria > Clostridia > Faecalibacterium)
The steps and any description are KEGG's general ones. This genome's genes are matched to them by orthology.
Class: Metabolism > Amino acid metabolism

## Lysine biosynthesis, DAP aminotransferase pathway, aspartate => lysine (module M00527, complete in this genome)
1. L-Aspartate => 4-Phospho-L-aspartate. ATP + L-Aspartate <=> ADP + 4-Phospho-L-aspartate (R00480, EC 2.7.2.4). Catalysed by aspartate kinase: FPR_21080.
2. 4-Phospho-L-aspartate => L-Aspartate 4-semialdehyde. L-Aspartate 4-semialdehyde + Orthophosphate + NADP+ <=> 4-Phospho-L-aspartate + NADPH + H+ (R02291, EC 1.2.1.11). Catalysed by aspartate-semialdehyde dehydrogenase: FPR_30550.
3. L-Aspartate 4-semialdehyde => (2S,4S)-4-Hydroxy-2,3,4,5-tetrahydrodipicolinate. L-Aspartate 4-semialdehyde + Pyruvate <=> (2S,4S)-4-Hydroxy-2,3,4,5-tetrahydrodipicolinate + H2O (R10147, EC 4.3.3.7). Catalysed by 4-hydroxy-tetrahydrodipicolinate synthase: FPR_17390, FPR_30540.
4. (2S,4S)-4-Hydroxy-2,3,4,5-tetrahydrodipicolinate => 2,3,4,5-Tetrahydrodipicolinate. 2,3,4,5-Tetrahydrodipicolinate + NAD+ + H2O <=> (2S,4S)-4-Hydroxy-2,3,4,5-tetrahydrodipicolinate + NADH + H+ (R04198, EC 1.17.1.8). Catalysed by 4-hydroxy-tetrahydrodipicolinate reductase: FPR_30530. Alternatively: 2,3,4,5-Tetrahydrodipicolinate + NADP+ + H2O <=> (2S,4S)-4-Hydroxy-2,3,4,5-tetrahydrodipicolinate + NADPH + H+ (R04199, EC 1.17.1.8). Catalysed by 4-hydroxy-tetrahydrodipicolinate reductase: FPR_30530.
5. 2,3,4,5-Tetrahydrodipicolinate <=> LL-2,6-Diaminoheptanedioate. LL-2,6-Diaminoheptanedioate + 2-Oxoglutarate <=> 2,3,4,5-Tetrahydrodipicolinate + L-Glutamate + H2O (R07613, EC 2.6.1.83). Catalysed by LL-diaminopimelate aminotransferase: FPR_20330.
6. LL-2,6-Diaminoheptanedioate <=> meso-2,6-Diaminoheptanedioate (R02735, EC 5.1.1.7). Catalysed by diaminopimelate epimerase: FPR_20320.
7. meso-2,6-Diaminoheptanedioate => L-Lysine. meso-2,6-Diaminoheptanedioate <=> L-Lysine + CO2 (R00451, EC 4.1.1.20). Catalysed by diaminopimelate decarboxylase: FPR_21430.

## Further reactions
* N-Succinyl-2-L-amino-6-oxoheptanedioate <=> N-Succinyl-LL-2,6-diaminoheptanedioate. N-Succinyl-LL-2,6-diaminoheptanedioate + 2-Oxoglutarate <=> N-Succinyl-2-L-amino-6-oxoheptanedioate + L-Glutamate (R04475, EC 2.6.1.17). Catalysed by acetylornithine/N-succinyldiaminopimelate aminotransferase: FPR_18330.
* meso-2,6-Diaminoheptanedioate => UDP-N-acetylmuramoyl-L-alanyl-gamma-D-glutamyl-meso-2,6-diaminopimelate. ATP + UDP-N-acetylmuramoyl-L-alanyl-D-glutamate + meso-2,6-Diaminoheptanedioate <=> ADP + Orthophosphate + UDP-N-acetylmuramoyl-L-alanyl-gamma-D-glutamyl-meso-2,6-diaminopimelate (R02788, EC 6.3.2.13). Catalysed by UDP-N-acetylmuramoyl-L-alanyl-D-glutamate--2,6-diaminopimelate ligase: FPR_14810.
* UDP-N-acetylmuramoyl-L-alanyl-gamma-D-glutamyl-meso-2,6-diaminopimelate => UDP-N-acetylmuramoyl-L-alanyl-D-glutamyl-6-carboxy-L-lysyl-D-alanyl-D-alanine. ATP + UDP-N-acetylmuramoyl-L-alanyl-gamma-D-glutamyl-meso-2,6-diaminopimelate + D-Alanyl-D-alanine <=> ADP + Orthophosphate + UDP-N-acetylmuramoyl-L-alanyl-D-glutamyl-6-carboxy-L-lysyl-D-alanyl-D-alanine (R04617, EC 6.3.2.10). Catalysed by UDP-N-acetylmuramoyl-tripeptide--D-alanyl-D-alanine ligase: FPR_14750.
* L-Homoserine <=> L-Aspartate 4-semialdehyde. L-Homoserine + NAD+ <=> L-Aspartate 4-semialdehyde + NADH + H+ (R01773, EC 1.1.1.3). Catalysed by homoserine dehydrogenase: FPR_21060.
* L-Homoserine <=> L-Aspartate 4-semialdehyde. L-Homoserine + NADP+ <=> L-Aspartate 4-semialdehyde + NADPH + H+ (R01775, EC 1.1.1.3). Catalysed by homoserine dehydrogenase: FPR_21060.

## Compounds on the reference map, across all species
Acetyl-CoA; 2-Oxoglutarate; L-Lysine; L-Aspartate; L-Homoserine; 2-Oxoadipate; L-Aspartate 4-semialdehyde; N6-(L-1,3-Dicarboxypropyl)-L-lysine; LL-2,6-Diaminoheptanedioate; meso-2,6-Diaminoheptanedioate; L-2-Aminoadipate; (R)-2-Hydroxybutane-1,2,4-tricarboxylate; 4-Phospho-L-aspartate; L-2-Amino-6-oxoheptanedioate; 2,3,4,5-Tetrahydrodipicolinate; (Z)-But-1-ene-1,2,4-tricarboxylate; L-2-Aminoadipate 6-semialdehyde; N6-Acetyl-LL-2,6-diaminoheptanedioate; N-Succinyl-LL-2,6-diaminoheptanedioate; N-Succinyl-2-L-amino-6-oxoheptanedioate; UDP-N-acetylmuramoyl-L-alanyl-gamma-D-glutamyl-meso-2,6-diaminopimelate; UDP-N-acetylmuramoyl-L-alanyl-D-glutamyl-6-carboxy-L-lysyl-D-alanyl-D-alanine; alpha-Aminoadipoyl-S-acyl enzyme; N-Acetyl-L-2-amino-6-oxopimelate; L-2-Aminoadipate adenylate; Homoisocitrate; L-Pyrrolysine; LysW-gamma-L-alpha-aminoadipate; LysW-gamma-L-alpha-aminoadipyl 6-phosphate; LysW-gamma-L-alpha-aminoadipate 6-semialdehyde; LysW-gamma-L-lysine; (2S,4S)-4-Hydroxy-2,3,4,5-tetrahydrodipicolinate; (2R,3R)-3-Methylornithine; (2R,3R)-3-Methylornithinyl-N6-lysine; (2R,3R)-3-Methylglutamyl-5-semialdehyde-N6-lysine

## Modules complete in this genome
* Lysine biosynthesis, DAP aminotransferase pathway, aspartate => lysine (M00527)

## Related pathways
* Glycolysis / Gluconeogenesis; Citrate cycle (TCA cycle); Alanine, aspartate and glutamate metabolism; Glycine, serine and threonine metabolism; Peptidoglycan biosynthesis; Pyruvate metabolism
